A KEGG organism pathway
Organism: Xanthomonas phaseoli (Prokaryotes > Bacteria > other Gammaproteobacteria > Xanthomonas)
The steps and any description are KEGG's general ones. This genome's genes are matched to them by orthology.

Reaction sequence 1 (genes listed for only part of it):
Step 1: D-Erythrose 4-phosphate <=> 4-Phospho-D-erythronate. Reaction R01825. No gene is listed for this step.
Step 2: 4-Phospho-D-erythronate <=> 2-Oxo-3-hydroxy-4-phosphobutanoate. Reaction R04210. No gene is listed for this step.
Step 3: 2-Oxo-3-hydroxy-4-phosphobutanoate <=> O-Phospho-4-hydroxy-L-threonine. O-Phospho-4-hydroxy-L-threonine + 2-Oxoglutarate <=> 2-Oxo-3-hydroxy-4-phosphobutanoate + L-Glutamate (R05085, EC 2.6.1.52). Catalysed by phosphoserine aminotransferase: serC (XppCFBP6546_18545).
Step 4: O-Phospho-4-hydroxy-L-threonine => 2-Amino-3-oxo-4-phosphonooxybutyrate. O-Phospho-4-hydroxy-L-threonine + NAD+ <=> 2-Amino-3-oxo-4-phosphonooxybutyrate + NADH + H+ (R05681, EC 1.1.1.262). Catalysed by 4-hydroxythreonine-4-phosphate dehydrogenase: pdxA (XppCFBP6546_07195).
Step 5: 2-Amino-3-oxo-4-phosphonooxybutyrate => 3-Amino-2-oxopropyl phosphate. 2-Amino-3-oxo-4-phosphonooxybutyrate <=> 3-Amino-2-oxopropyl phosphate + CO2 (R07406, EC 1.1.1.262). Catalysed by 4-hydroxythreonine-4-phosphate dehydrogenase: pdxA.
Step 6: 3-Amino-2-oxopropyl phosphate => Pyridoxine phosphate. 3-Amino-2-oxopropyl phosphate + 1-Deoxy-D-xylulose 5-phosphate <=> Pyridoxine phosphate + Orthophosphate + 2 H2O (R05838, EC 2.6.99.2). Catalysed by pyridoxine 5-phosphate synthase: XppCFBP6546P_11760 (XppCFBP6546_11760).
Step 7: Pyridoxine phosphate => Pyridoxal phosphate. Pyridoxine phosphate + Oxygen <=> Hydrogen peroxide + Pyridoxal phosphate (R00278, EC 1.4.3.5). Catalysed by pyridoxamine 5'-phosphate oxidase: pdxH (XppCFBP6546_20675).

Further reactions:
  O-Phospho-4-hydroxy-L-threonine => 4-Hydroxy-L-threonine. O-Phospho-4-hydroxy-L-threonine + H2O <=> 4-Hydroxy-L-threonine + Orthophosphate (R05086, EC 4.2.3.1). Catalysed by threonine synthase: thrC (XppCFBP6546_19915).
  Pyridoxine <=> Pyridoxal. Pyridoxine + NADP+ <=> Pyridoxal + NADPH + H+ (R01708, EC 1.1.1.65). Catalysed by pyridoxine 4-dehydrogenase: XppCFBP6546P_13840 (XppCFBP6546_13840).
  Pyridoxal => Pyridoxal phosphate. ATP + Pyridoxal <=> ADP + Pyridoxal phosphate (R00174, EC 2.7.1.35). Catalysed by pyridoxine kinase: pdxY (XppCFBP6546_03815).
  Pyridoxine <=> Pyridoxal. Pyridoxine + Oxygen <=> Pyridoxal + Hydrogen peroxide (R01711, EC 1.4.3.5). Catalysed by pyridoxamine 5'-phosphate oxidase: pdxH.
  Pyridoxine => Pyridoxine phosphate. ATP + Pyridoxine <=> ADP + Pyridoxine phosphate (R01909, EC 2.7.1.35). Catalysed by pyridoxine kinase: pdxY.
  Pyridoxamine phosphate => Pyridoxal phosphate. Pyridoxamine phosphate + H2O + Oxygen <=> Pyridoxal phosphate + Ammonia + Hydrogen peroxide (R00277, EC 1.4.3.5). Catalysed by pyridoxamine 5'-phosphate oxidase: pdxH.
  Pyridoxamine <=> Pyridoxal. Pyridoxamine + H2O + Oxygen <=> Pyridoxal + Ammonia + Hydrogen peroxide (R01710, EC 1.4.3.5). Catalysed by pyridoxamine 5'-phosphate oxidase: pdxH.
  Pyridoxamine => Pyridoxamine phosphate. ATP + Pyridoxamine <=> ADP + Pyridoxamine phosphate (R02493, EC 2.7.1.35). Catalysed by pyridoxine kinase: pdxY.

Compounds on the reference map, across all species:
Pyridoxal phosphate; L-Glutamine; D-Ribose 5-phosphate; D-Glyceraldehyde 3-phosphate; Succinate semialdehyde; Pyridoxal; Glycolaldehyde; D-Erythrose 4-phosphate; Pyridoxine; Pyridoxamine; Pyridoxine phosphate; Pyridoxamine phosphate; 4-Pyridoxate; 4-Pyridoxolactone; 2-(Acetamidomethylene)succinate; 3-Hydroxy-2-methylpyridine-5-carboxylate; 4-Phospho-D-erythronate; 2-(Hydroxymethyl)-4-oxobutanoate; 3-Hydroxy-2-methylpyridine-4,5-dicarboxylate; 2-(Hydroxymethyl)-3-(acetamidomethylene)succinate; 3-Hydroxy-4-hydroxymethyl-2-methylpyridine-5-carboxylate; 2-Methyl-3-hydroxy-5-formylpyridine-4-carboxylate; Isopyridoxal; 5-Pyridoxolactone; 2-Oxo-3-hydroxy-4-phosphobutanoate; O-Phospho-4-hydroxy-L-threonine; 4-Hydroxy-L-threonine; 2-Amino-3-oxo-4-phosphonooxybutyrate; 3-Amino-2-oxopropyl phosphate

The pathway described above: Vitamin B6 metabolism - Xanthomonas phaseoli
KEGG pathway xph00750
Class: Metabolism > Metabolism of cofactors and vitamins

Related pathways:
  Glycolysis / Gluconeogenesis; Pentose phosphate pathway; Glyoxylate and dicarboxylate metabolism; Butanoate metabolism; Thiamine metabolism
